L-rhamnose metabolism in Meridianimarinicoccus aquatilis

Class: Carbohydrate metabolism. Proteins placed by automatic annotation (unreviewed entries).

Member: L-rhamnose mutarotase (EC 5.1.3.32). Genes: rhaM (E2L05_18490, A0A4R6ARL6)
  alpha-L-rhamnose = beta-L-rhamnose [RHEA:25584]
